Glycolysis in Mycobacteroides stephanolepidis

Class: Carbohydrate degradation. Proteins placed by automatic annotation (unreviewed entries).

Sub-pathway: D-glyceraldehyde 3-phosphate and glycerone phosphate from D-glucose
Step 2 of 4: glucose-6-phosphate isomerase (EC 5.3.1.9). Genes: pgi (MSTE_01024, A0A1Z4ETR2)
  alpha-D-glucose 6-phosphate = beta-D-fructose 6-phosphate [RHEA:11816]
Step 3 of 4: 6-phosphofructokinase (EC 2.7.1.11); tagatose-6-phosphate kinase (EC 2.7.1.144). Genes: pfkA (MSTE_03303, A0A1Z4F051)
  beta-D-fructose 6-phosphate + ATP = beta-D-fructose 1,6-bisphosphate + ADP + H(+) [RHEA:16109]
  D-tagatofuranose 6-phosphate + ATP = D-tagatofuranose 1,6-bisphosphate + ADP + H(+) [RHEA:12420]
Step 4 of 4: fructose-bisphosphate aldolase (EC 4.1.2.13). Genes: MSTE_04437 (A0A1Z4F3F9)
  beta-D-fructose 1,6-bisphosphate = D-glyceraldehyde 3-phosphate + dihydroxyacetone phosphate [RHEA:14729]

Sub-pathway: D-glyceraldehyde 3-phosphate from glycerone phosphate
Step 1 of 1: triose-phosphate isomerase (EC 5.3.1.1). Genes: tpiA (MSTE_02724, A0A1Z4EYI3)
  D-glyceraldehyde 3-phosphate = dihydroxyacetone phosphate [RHEA:18585]

Sub-pathway: pyruvate from D-glyceraldehyde 3-phosphate
Step 2 of 5: phosphoglycerate kinase (EC 2.7.2.3). Genes: pgk (MSTE_02725, A0A1Z4EYK0)
  (2R)-3-phosphoglycerate + ATP = (2R)-3-phospho-glyceroyl phosphate + ADP [RHEA:14801]
Step 3 of 5: phosphoglycerate mutase (2,3-diphosphoglycerate-dependent) (EC 5.4.2.11); phosphoglycerate mutase (2,3-diphosphoglycerate-independent) (EC 5.4.2.12). Genes: gpmA (MSTE_04217, A0A1Z4F2T5)
  (2R)-2-phosphoglycerate = (2R)-3-phosphoglycerate [RHEA:15901]
Step 4 of 5: phosphopyruvate hydratase (EC 4.2.1.11). Genes: eno_1 (MSTE_00270, A0A1Z4ERP2), eno_2 (MSTE_01119, A0A1Z4EU09)
  (2R)-2-phosphoglycerate = phosphoenolpyruvate + H2O [RHEA:10164]
Step 5 of 5: pyruvate kinase (EC 2.7.1.40). Genes: MSTE_02571 (A0A1Z4EY33)
  pyruvate + ATP = phosphoenolpyruvate + ADP + H(+) [RHEA:18157]
